# Glycerolipid metabolism - Carboxydocella thermautotrophica
KEGG pathway cthm00561
Organism: Carboxydocella thermautotrophica (Prokaryotes > Bacteria > Clostridia > Carboxydocella)
Projected from a reference pathway through KEGG orthologs, so not all of it need apply to this organism.
Only part of this genome's gene assignments is listed here.
Class: Metabolism > Lipid metabolism

Reactions
- 1-Acyl-sn-glycerol 3-phosphate => Phosphatidate. Phosphatidate + CoA <=> 1-Acyl-sn-glycerol 3-phosphate + Acyl-CoA (R02241, EC 2.3.1.51). Catalysed by 1-acyl-sn-glycerol-3-phosphate acyltransferase: CFE_1214.
- Acyl phosphate + sn-Glycerol 3-phosphate => 1-Acyl-sn-glycerol 3-phosphate. Acyl phosphate + sn-Glycerol 3-phosphate <=> 1-Acyl-sn-glycerol 3-phosphate + Orthophosphate (R12241, EC 2.3.1.275). Catalysed by acyl phosphate:glycerol-3-phosphate acyltransferase: CFE_1231.
- 1,2-Diacyl-sn-glycerol => Phosphatidate. ATP + 1,2-Diacyl-sn-glycerol <=> ADP + Phosphatidate (R02240, EC 2.7.1.107). Catalysed by diacylglycerol kinase (ATP): CFE_0831.
- 1,2-Diacyl-sn-glycerol => 3-D-Glucosyl-1,2-diacylglycerol. UDP-glucose + 1,2-Diacyl-sn-glycerol <=> UDP + 3-D-Glucosyl-1,2-diacylglycerol (R02689, EC 2.4.1.315). Catalysed by processive 1,2-diacylglycerol beta-glucosyltransferase: CFE_2352.
- 3-D-Glucosyl-1,2-diacylglycerol => Diglucosyldiacylglycerol. 3-D-Glucosyl-1,2-diacylglycerol + UDP-glucose <=> Diglucosyldiacylglycerol + UDP (R04377, EC 2.4.1.315). Catalysed by processive 1,2-diacylglycerol beta-glucosyltransferase: CFE_2352.
- D-Glycerate => 2-Phospho-D-glycerate. D-Glycerate + ATP <=> 2-Phospho-D-glycerate + ADP (R08572, EC 2.7.1.165). Catalysed by glycerate 2-kinase: CFE_1942.
- Acyl-[acyl-carrier protein] => Acyl phosphate. Acyl-[acyl-carrier protein] + Orthophosphate <=> Acyl phosphate + Acyl-carrier protein (R12240, EC 2.3.1.274). Catalysed by phosphate acyltransferase: CFE_0979.
